Pathway: Carbon fixation in photosynthetic organisms - Gordonibacter pamelaeae
KEGG pathway gpa00710
Organism: Gordonibacter pamelaeae (Prokaryotes > Bacteria > Actinomycetota > Gordonibacter)
Projected from a reference pathway through KEGG orthologs, so not all of it need apply to this organism.
Class: Metabolism > Energy metabolism

[Reactions]
- 3-Phospho-D-glyceroyl phosphate => D-Glyceraldehyde 3-phosphate. D-Glyceraldehyde 3-phosphate + Orthophosphate + NAD+ <=> 3-Phospho-D-glyceroyl phosphate + NADH + H+ (R01061, EC 1.2.1.12). Catalysed by glyceraldehyde 3-phosphate dehydrogenase (phosphorylating): GPA_05070.
- D-Glyceraldehyde 3-phosphate + Glycerone phosphate => D-Fructose 1,6-bisphosphate. D-Fructose 1,6-bisphosphate <=> Glycerone phosphate + D-Glyceraldehyde 3-phosphate (R01068, EC 4.1.2.13). Catalysed by fructose-bisphosphate aldolase, class II: GPA_30690.
- D-Fructose 1,6-bisphosphate => D-Fructose 6-phosphate. D-Fructose 1,6-bisphosphate + H2O <=> D-Fructose 6-phosphate + Orthophosphate (R00762, EC 3.1.3.11). Catalysed by fructose-1,6-bisphosphatase III: GPA_30600.
- D-Fructose 6-phosphate + D-Glyceraldehyde 3-phosphate <=> D-Erythrose 4-phosphate + D-Xylulose 5-phosphate (R01067, EC 2.2.1.1). Catalysed by transketolase: GPA_00770.
- D-Erythrose 4-phosphate + Glycerone phosphate => Sedoheptulose 1,7-bisphosphate. Sedoheptulose 1,7-bisphosphate <=> Glycerone phosphate + D-Erythrose 4-phosphate (R01829, EC 4.1.2.13). Catalysed by fructose-bisphosphate aldolase, class II: GPA_30690.
- Sedoheptulose 7-phosphate + D-Glyceraldehyde 3-phosphate <=> D-Ribose 5-phosphate + D-Xylulose 5-phosphate (R01641, EC 2.2.1.1). Catalysed by transketolase: GPA_00770.
- D-Ribose 5-phosphate <=> D-Ribulose 5-phosphate (R01056, EC 5.3.1.6). Catalysed by ribose 5-phosphate isomerase B: GPA_32690.
- Oxaloacetate => (S)-Malate. (S)-Malate + NAD+ <=> Oxaloacetate + NADH + H+ (R00342, EC 1.1.1.37). Catalysed by malate dehydrogenase: GPA_31300.
- Pyruvate => Phosphoenolpyruvate. ATP + Pyruvate + Orthophosphate <=> AMP + Phosphoenolpyruvate + Diphosphate (R00206, EC 2.7.9.1). Catalysed by pyruvate, orthophosphate dikinase: GPA_05820.
